Organism: Mus musculus
Source: Rat Genome Database disease ontology annotations
Evidence codes: ISO sequence orthology

Genes annotated directly (1):
- Cyp2b10 (cytochrome P450, family 2, subfamily b, polypeptide 10): ISO from ClinVar PMID:15622315 | susceptibility, ISO from OMIM

Disease: Efavirenz central nervous system toxicity
This disease is a side effect of highly active antiretroviral therapy (HAART) for acquired immunodeficiency syndrome (AIDS). Efavirenz is a non-nucleoside reverse transcriptase inhibitor that may cause CNS side effects, including dizziness, insomnia, impaired concentration, somnolence, and abnormal dreams.
Identifier: DOID:9001273
Synonyms: CYP2B6-RELATED DISORDER
Parent terms: is a inherited metabolic disorder; is a Drug-Related Side Effects and Adverse Reactions
